Organism: Fragaria vesca
Source: PlantRegMap
Method: promoter motif matches that lie in conserved elements or pass the FunTFBS conservation filter

Targets with a functional binding site (FunTFBS) (31):
gene00945-v1.0-hybrid, gene02221-v1.0-hybrid, gene03298-v1.0-hybrid, gene05502-v1.0-hybrid, gene05668-v1.0-hybrid, gene07429-v1.0-hybrid, gene07938-v1.0-hybrid, gene09295-v1.0-hybrid, gene09328-v1.0-hybrid, gene09493-v1.0-hybrid, gene11396-v1.0-hybrid, gene12612-v1.0-hybrid, gene14427-v1.0-hybrid, gene14981-v1.0-hybrid, gene15205-v1.0-hybrid, gene17168-v1.0-hybrid, gene17203-v1.0-hybrid, gene18764-v1.0-hybrid, gene19975-v1.0-hybrid, gene21367-v1.0-hybrid, gene24158-v1.0-hybrid, gene24179-v1.0-hybrid, gene25538-v1.0-hybrid, gene26138-v1.0-hybrid, gene26665-v1.0-hybrid,
gene26666-v1.0-hybrid, gene28516-v1.0-hybrid, gene28954-v1.0-hybrid, gene28955-v1.0-hybrid, gene31345-v1.0-hybrid, gene32451-v1.0-hybrid

Targets with a motif in a conserved element (140):
gene14583-v1.0-hybrid, gene15534-v1.0-hybrid, gene19129-v1.0-hybrid, gene07765-v1.0-hybrid, gene35073-v1.0-hybrid, gene26657-v1.0-hybrid, gene16505-v1.0-hybrid, gene25221-v1.0-hybrid, gene23995-v1.0-hybrid, gene23065-v1.0-hybrid, gene12247-v1.0-hybrid, gene01669-v1.0-hybrid, gene03278-v1.0-hybrid, gene12690-v1.0-hybrid, gene02258-v1.0-hybrid, gene17867-v1.0-hybrid, gene05352-v1.0-hybrid, gene16696-v1.0-hybrid, gene09858-v1.0-hybrid, gene07394-v1.0-hybrid, gene25496-v1.0-hybrid, gene15315-v1.0-hybrid, gene07764-v1.0-hybrid, gene10752-v1.0-hybrid, gene11709-v1.0-hybrid,
gene18076-v1.0-hybrid, gene10679-v1.0-hybrid, gene25903-v1.0-hybrid, gene13422-v1.0-hybrid, gene11559-v1.0-hybrid, gene05926-v1.0-hybrid, gene20155-v1.0-hybrid, gene02245-v1.0-hybrid, gene20927-v1.0-hybrid, gene08720-v1.0-hybrid, gene00189-v1.0-hybrid, gene30836-v1.0-hybrid, gene19734-v1.0-hybrid, gene09148-v1.0-hybrid, gene02560-v1.0-hybrid, gene27270-v1.0-hybrid, gene24096-v1.0-hybrid, gene19444-v1.0-hybrid, gene27462-v1.0-hybrid, gene20946-v1.0-hybrid, gene08435-v1.0-hybrid, gene12688-v1.0-hybrid, gene17471-v1.0-hybrid, gene21412-v1.0-hybrid, gene22720-v1.0-hybrid,
gene20037-v1.0-hybrid, gene06893-v1.0-hybrid, gene17682-v1.0-hybrid, gene12910-v1.0-hybrid, gene11414-v1.0-hybrid, gene03815-v1.0-hybrid, gene32434-v1.0-hybrid, gene19763-v1.0-hybrid, gene10893-v1.0-hybrid, gene11422-v1.0-hybrid, gene13119-v1.0-hybrid, gene23664-v1.0-hybrid, gene02485-v1.0-hybrid, gene00599-v1.0-hybrid, gene16344-v1.0-hybrid, gene11291-v1.0-hybrid, gene00794-v1.0-hybrid, gene15179-v1.0-hybrid, gene08049-v1.0-hybrid, gene34896-v1.0-hybrid, gene12911-v1.0-hybrid, gene15498-v1.0-hybrid, gene23103-v1.0-hybrid, gene15636-v1.0-hybrid, gene19636-v1.0-hybrid,
gene09857-v1.0-hybrid, gene11167-v1.0-hybrid, gene02486-v1.0-hybrid, gene29776-v1.0-hybrid, gene10279-v1.0-hybrid, gene29118-v1.0-hybrid, gene04385-v1.0-hybrid, gene01356-v1.0-hybrid, gene30101-v1.0-hybrid, gene35018-v1.0-hybrid, gene23728-v1.0-hybrid, gene09363-v1.0-hybrid, gene00598-v1.0-hybrid, gene23312-v1.0-hybrid, gene28759-v1.0-hybrid, gene04452-v1.0-hybrid, gene14643-v1.0-hybrid, gene08048-v1.0-hybrid, gene18005-v1.0-hybrid, gene01787-v1.0-hybrid, gene28810-v1.0-hybrid, gene29648-v1.0-hybrid, gene28040-v1.0-hybrid, gene23444-v1.0-hybrid, gene29066-v1.0-hybrid,
gene07970-v1.0-hybrid, gene11328-v1.0-hybrid, gene31549-v1.0-hybrid, gene29438-v1.0-hybrid, gene28330-v1.0-hybrid, gene19840-v1.0-hybrid, gene13254-v1.0-hybrid, gene24032-v1.0-hybrid, gene31890-v1.0-hybrid, gene07072-v1.0-hybrid, gene15051-v1.0-hybrid, gene30211-v1.0-hybrid, gene22075-v1.0-hybrid, gene05353-v1.0-hybrid, gene21819-v1.0-hybrid, gene21403-v1.0-hybrid, gene24805-v1.0-hybrid, gene15973-v1.0-hybrid, gene16161-v1.0-hybrid, gene08853-v1.0-hybrid, gene10107-v1.0-hybrid, gene15537-v1.0-hybrid, gene09681-v1.0-hybrid, gene00136-v1.0-hybrid, gene23509-v1.0-hybrid,
gene03279-v1.0-hybrid, gene15635-v1.0-hybrid, gene15756-v1.0-hybrid, gene14359-v1.0-hybrid, gene24095-v1.0-hybrid, gene18083-v1.0-hybrid, gene08105-v1.0-hybrid, gene16798-v1.0-hybrid, gene29260-v1.0-hybrid, gene27271-v1.0-hybrid, gene22838-v1.0-hybrid, gene22013-v1.0-hybrid, gene17412-v1.0-hybrid, gene03871-v1.0-hybrid, gene15536-v1.0-hybrid

Regulon: gene01346-v1.0-hybrid targets
